Pentose and glucuronate interconversions in Actinomyces culturomici
Subsystem of 1926276.3 (emmamglass/ProbioticsAndWomensHealth), a genome-scale metabolic model of Actinomyces culturomici. It holds 13 reactions and 16 genes.
The model file names no subsystems; reactions are grouped by the subsystem or pathway that their identifiers have in BiGG, VMH, KEGG or MetaCyc, so a group may be only a fragment of its pathway.
Gene identifiers with a prefix, such as soo:FBF35_07185, appear to be sequence matches in KEGG and can belong to other species.

1. L-Arabinose aldose-ketose-isomerase, EC 5.3.1.4
   alpha-L-Arabinose <=> L-Ribulose  (cytosol)
   Genes: soo:FBF35_07185

2. ATP:L-ribulose 5-phosphotransferase, EC 2.7.1.16
   ATP + L-Ribulose <=> L-ribulose-5-phosphate + ADP + H+  (cytosol)
   Genes: lpl:lp_3556 or asla:NCTC11923_00044

3. L-ribulose-5-phosphate 4-epimerase, EC 5.1.3.4
   L-ribulose-5-phosphate <=> D-Xylulose5-phosphate  (cytosol)
   Genes: soo:FBF35_07190

4. Xylulokinase, EC 2.7.1.17
   D-Lyxulose + ATP <=> ADP + H+ + D-Xylulose5-phosphate  (cytosol)
   Genes: amy:ADJ76_07960 or agg:C1N71_01000

5. Atp:L-Xylulose 1-Phosphotransferase, EC 2.7.1.5
   L-Lyxulose + ATP <=> L-Xylulose 1-phosphate + ADP + H+  (cytosol)
   Genes: aaci:ASQ49_01485 or tfa:BW733_11770 or soo:FBF35_02235

6. 2,3-cis-polyol(DPN) dehydrogenase (C3-5), EC 1.1.1.9
   Xylitol + NAD <=> NADH + H+ + D-Lyxulose  (cytosol)
   Genes: ppc:HMPREF9154_0654

7. D-xylose aldose-ketose-isomerase, EC 5.3.1.5
   alpha-D-Xylose <=> D-Lyxulose  (cytosol)
   Genes: bad:BAD_0422

8. ATP:D-ribulose 5-phosphotransferase, EC 2.7.1.16
   alpha-D-Ribulose + ATP <=> ADP + H+ + D-Ribulose5-phosphate  (cytosol)
   Genes: lpl:lp_3556 or asla:NCTC11923_00044

9. CTP:D-ribitol-5-phosphate cytidylyltransferase, EC 2.7.7.40
   Ribitol 5-phosphate + CTP <=> CDP-ribitol + PPi  (cytosol)
   Genes: mgg:MPLG2_2611

10. D-Mannonate:NAD+ 5-oxidoreductase, EC 1.1.1.57
   D-Mannonate + NAD <=> D-Fructuronate + NADH + H+  (cytosol)
   Genes: prv:G7070_13925

11. L-Lyxose Aldose-Ketose-Isomerase, EC 5.3.1.-
   L-Lyxulose <=> L-Lyxose  (cytosol)
   Genes: pbo:PACID_06580

12. GALU, EC 2.7.7.9
   UTP + Glucose-1-phosphate <=> PPi + UDP-glucose  (cytosol)
   Genes: soo:FBF35_08865

13. D-Altronate:NAD+ 3-oxidoreductase, EC 1.1.1.58
   D-Altronate + NAD <=> D-Tagaturonate + NADH + H+  (cytosol)
   Genes: sbu:SpiBuddy_3010